Organism: Raphanus raphanistrum
Source: PlantRegMap
Method: promoter scan with the factor's binding motif, no further support

Genes with the motif in their promoter (537):
RrC10055_p1, RrC10060_p2, RrC10061_p1, RrC10277_p1, RrC10394_p1, RrC10611_p1, RrC1069_p2, RrC107_p5, RrC10825_p1, RrC10836_p1, RrC1088_p1, RrC1089_p2, RrC10_p8, RrC11010_p1, RrC11014_p2, RrC11104_p1, RrC11112_p2, RrC11118_p3, RrC11173_p1, RrC11191_p1, RrC11267_p2, RrC11363_p1, RrC11385_p2, RrC11400_p2, RrC1142_p2,
RrC11444_p1, RrC11450_p1, RrC11507_p1, RrC1156_p3, RrC115_p11, RrC11655_p3, RrC11657_p3, RrC11663_p1, RrC11681_p1, RrC1168_p3, RrC116_p3, RrC117_p6, RrC11827_p1, RrC11879_p1, RrC11963_p1, RrC12036_p1, RrC1215_p3, RrC121_p13, RrC12205_p2, RrC1221_p1, RrC12466_p3, RrC12474_p1, RrC1254_p5, RrC12555_p1, RrC12555_p2,
RrC12577_p2, RrC12661_p1, RrC1270_p1, RrC1273_p4, RrC12800_p1, RrC1280_p5, RrC1284_p9, RrC12978_p1, RrC12999_p1, RrC12_p1, RrC13186_p1, RrC1325_p3, RrC13295_p1, RrC13319_p1, RrC1332_p2, RrC1339_p1, RrC1339_p5, RrC13513_p2, RrC1360_p2, RrC1377_p7, RrC13781_p1, RrC13956_p2, RrC13960_p1, RrC1407_p3, RrC140_p6,
RrC14122_p1, RrC14212_p2, RrC14278_p1, RrC142_p6, RrC14404_p1, RrC14542_p1, RrC14579_p2, RrC1458_p5, RrC1462_p4, RrC146_p10, RrC1470_p2, RrC14843_p1, RrC1494_p2, RrC150_p1, RrC150_p2, RrC1516_p7, RrC151_p7, RrC151_p9, RrC1521_p7, RrC15245_p2, RrC1524_p1, RrC15422_p1, RrC15438_p1, RrC15531_p1, RrC15626_p2,
RrC15669_p2, RrC15768_p2, RrC1581_p1, RrC15975_p1, RrC1607_p4, RrC16117_p2, RrC16396_p1, RrC16563_p1, RrC16577_p1, RrC16697_p1, RrC16746_p1, RrC16_p9, RrC1719_p4, RrC1727_p2, RrC1729_p1, RrC17541_p1, RrC1756_p3, RrC1758_p5, RrC1771_p2, RrC1779_p1, RrC178_p5, RrC17924_p1, RrC17_p6, RrC1805_p4, RrC1812_p2,
RrC1812_p3, RrC18166_p1, RrC18184_p1, RrC18379_p1, RrC1838_p3, RrC1840_p5, RrC1854_p3, RrC1855_p2, RrC1874_p1, RrC1876_p1, RrC1876_p2, RrC187_p6, RrC187_p7, RrC18871_p1, RrC1902_p1, RrC1909_p2, RrC192_p4, RrC19318_p1, RrC1934_p3, RrC1938_p1, RrC19414_p1, RrC1950_p2, RrC19515_p1, RrC1954_p4, RrC19621_p2,
RrC19799_p1, RrC1986_p2, RrC198_p1, RrC19908_p1, RrC1991_p4, RrC19967_p1, RrC1_p16, RrC2002_p4, RrC2009_p4, RrC203_p2, RrC20545_p1, RrC20668_p1, RrC206_p8, RrC2090_p5, RrC2097_p4, RrC21185_p1, RrC21206_p1, RrC2121_p4, RrC2124_p3, RrC212_p1, RrC21304_p1, RrC21391_p2, RrC2151_p2, RrC2152_p1, RrC2166_p3,
RrC2177_p3, RrC2188_p5, RrC2217_p3, RrC22202_p1, RrC22442_p1, RrC226_p3, RrC2283_p1, RrC22848_p1, RrC22973_p1, RrC2303_p5, RrC2318_p4, RrC231_p10, RrC23401_p1, RrC2343_p5, RrC2354_p5, RrC2364_p1, RrC23764_p1, RrC237_p4, RrC2381_p1, RrC2382_p3, RrC2387_p4, RrC23_p12, RrC23_p16, RrC2407_p2, RrC24281_p1,
RrC2430_p2, RrC2430_p3, RrC24401_p2, RrC2441_p3, RrC2445_p4, RrC244_p7, RrC24581_p1, RrC2460_p2, RrC247_p11, RrC247_p4, RrC2481_p2, RrC248_p4, RrC2493_p1, RrC24977_p1, RrC25226_p1, RrC2522_p1, RrC25318_p1, RrC25382_p1, RrC2579_p4, RrC2581_p1, RrC258_p3, RrC25_p1, RrC25_p5, RrC2613_p5, RrC2614_p5,
RrC26332_p1, RrC26369_p1, RrC2638_p1, RrC2646_p2, RrC26567_p1, RrC26993_p1, RrC26_p15, RrC2709_p1, RrC2709_p2, RrC2721_p1, RrC27269_p1, RrC27437_p1, RrC27438_p2, RrC27658_p1, RrC2773_p3, RrC2773_p4, RrC27758_p1, RrC2782_p2, RrC278_p6, RrC27950_p1, RrC2804_p4, RrC2864_p2, RrC2887_p2, RrC28980_p1, RrC29448_p1,
RrC29548_p1, RrC2983_p1, RrC29_p6, RrC29_p7, RrC2_p18, RrC3006_p1, RrC3008_p1, RrC301_p5, RrC3023_p2, RrC304_p2, RrC3058_p1, RrC30772_p1, RrC30_p6, RrC3107_p2, RrC3108_p1, RrC312_p3, RrC31360_p1, RrC313_p10, RrC3152_p1, RrC3227_p1, RrC322_p9, RrC3247_p4, RrC3255_p3, RrC327_p8, RrC3285_p5,
RrC3289_p2, RrC32940_p1, RrC32_p6, RrC3323_p3, RrC3341_p5, RrC3364_p1, RrC3367_p1, RrC336_p7, RrC3380_p3, RrC3392_p1, RrC3400_p3, RrC340_p11, RrC3415_p3, RrC3415_p4, RrC3434_p1, RrC3438_p5, RrC343_p8, RrC3443_p3, RrC346_p1, RrC347_p6, RrC34994_p1, RrC34_p8, RrC3512_p2, RrC3516_p1, RrC3531_p3,
RrC3540_p2, RrC3540_p3, RrC3542_p4, RrC3569_p1, RrC357_p9, RrC3595_p1, RrC3659_p2, RrC3673_p2, RrC3679_p1, RrC3685_p1, RrC3720_p2, RrC3721_p2, RrC3739_p2, RrC37985_p1, RrC379_p3, RrC37_p8, RrC3832_p3, RrC38436_p1, RrC38469_p1, RrC384_p3, RrC3854_p1, RrC387_p8, RrC3894_p1, RrC390_p6, RrC3916_p2,
RrC3917_p4, RrC3958_p2, RrC39928_p1, RrC400_p3, RrC402_p1, RrC4036_p1, RrC4047_p3, RrC4057_p1, RrC4099_p2, RrC4149_p1, RrC4155_p2, RrC4213_p1, RrC421_p10, RrC4282_p1, RrC4319_p2, RrC4353_p2, RrC435_p8, RrC436_p2, RrC4384_p2, RrC43859_p1, RrC43_p5, RrC4409_p1, RrC441_p8, RrC4423_p2, RrC4442_p1,
RrC4483_p4, RrC4487_p2, RrC4505_p2, RrC4505_p3, RrC450_p3, RrC4526_p2, RrC452_p9, RrC454_p6, RrC4570_p3, RrC4571_p2, RrC4588_p2, RrC45_p1, RrC4613_p3, RrC4622_p1, RrC4627_p1, RrC4653_p2, RrC465_p9, RrC466_p1, RrC4746_p3, RrC4749_p3, RrC4764_p1, RrC478_p7, RrC4828_p4, RrC48757_p1, RrC4880_p1,
RrC48_p14, RrC4943_p1, RrC4958_p3, RrC4_p8, RrC5009_p2, RrC5043_p3, RrC5065_p2, RrC5117_p2, RrC5127_p3, RrC5135_p3, RrC5141_p3, RrC5152_p1, RrC5178_p2, RrC5180_p2, RrC5323_p2, RrC5337_p3, RrC533_p5, RrC53696_p1, RrC5372_p1, RrC5380_p1, RrC5386_p1, RrC5402_p1, RrC5430_p2, RrC5475_p5, RrC5520_p1,
RrC5520_p3, RrC5551_p1, RrC5611_p1, RrC562_p6, RrC5660_p3, RrC5670_p4, RrC5687_p1, RrC568_p5, RrC5691_p1, RrC5710_p2, RrC571_p3, RrC5760_p1, RrC5760_p2, RrC5775_p4, RrC5800_p1, RrC5823_p1, RrC584_p10, RrC5894_p2, RrC5923_p3, RrC5944_p1, RrC595_p1, RrC6011_p3, RrC6018_p2, RrC604_p3, RrC60_p5,
RrC6210_p2, RrC6268_p2, RrC6330_p1, RrC6334_p3, RrC6346_p1, RrC6359_p1, RrC6437_p1, RrC6467_p2, RrC648_p9, RrC6492_p2, RrC6508_p1, RrC650_p3, RrC650_p6, RrC6546_p1, RrC6593_p1, RrC65_p7, RrC6615_p1, RrC6658_p1, RrC6675_p1, RrC6841_p1, RrC686_p6, RrC686_p7, RrC6957_p2, RrC6977_p3, RrC7002_p1,
RrC700_p2, RrC7019_p1, RrC701_p3, RrC7068_p1, RrC708_p2, RrC7113_p4, RrC7118_p1, RrC7217_p1, RrC7244_p4, RrC731_p1, RrC735_p4, RrC73_p1, RrC740_p2, RrC7443_p2, RrC7450_p1, RrC7514_p1, RrC752_p3, RrC7552_p1, RrC7670_p2, RrC767_p6, RrC7686_p2, RrC7716_p2, RrC7757_p1, RrC7813_p1, RrC781_p6,
RrC781_p7, RrC7865_p1, RrC7895_p2, RrC792_p4, RrC795_p2, RrC7996_p1, RrC800_p4, RrC8014_p1, RrC8072_p2, RrC8110_p1, RrC8132_p1, RrC8206_p2, RrC8226_p2, RrC823_p4, RrC8242_p1, RrC8283_p3, RrC8300_p1, RrC8351_p3, RrC8357_p1, RrC8368_p2, RrC8386_p2, RrC844_p6, RrC850_p4, RrC8512_p2, RrC8527_p2,
RrC85_p14, RrC8600_p4, RrC8614_p1, RrC862_p7, RrC8652_p4, RrC8664_p1, RrC8738_p2, RrC8779_p2, RrC8792_p1, RrC8805_p2, RrC8841_p1, RrC8889_p1, RrC888_p2, RrC893_p3, RrC8987_p1, RrC8989_p1, RrC903_p3, RrC904_p4, RrC908_p1, RrC9112_p1, RrC921_p2, RrC922_p4, RrC9249_p2, RrC9249_p3, RrC92_p4,
RrC945_p2, RrC959_p4, RrC959_p5, RrC966_p4, RrC9685_p1, RrC9716_p1, RrC9727_p1, RrC9736_p1, RrC9809_p1, RrC9881_p2, RrC9890_p1, RrC9906_p2

Regulon: RrC672_p1 targets
